Organism: Fusarium oligoseptatum. Proteins placed by automatic annotation (unreviewed entries).

Sub-pathway: (4-hydroxyphenyl)pyruvate from prephenate (NADP(+) route)
Step 1 of 1: prephenate dehydrogenase (NADP(+)) (EC 1.3.1.13). Genes: CEP52_012555 (A0A428SXN7)
  prephenate + NADP(+) = 3-(4-hydroxyphenyl)pyruvate + CO2 + NADPH [RHEA:21640]

Pathway: L-tyrosine biosynthesis (amino-acid biosynthesis) in Fusarium oligoseptatum.
